# Protein homeostasis > ubiquitin-proteasome system > ubiquitin-fold protein conjugation > UFM conjugation > UFM-activating E1 protein

Organism: Ceratophyllum demersum
Source: MapMan bin assignment (PLAZA 5.0)

Genes assigned to this bin (1):
- CDE02G1207

Identifier: 19.2.2.6.2
Parent bin: Protein homeostasis > ubiquitin-proteasome system > ubiquitin-fold protein conjugation > UFM conjugation
